L-proline degradation into L-glutamate in Staphylococcus intermedius NCTC 11048

Class: Amino-acid degradation. Proteins placed by automatic annotation (unreviewed entries).

Sub-pathway: L-glutamate from L-proline
Step 1 of 2: proline dehydrogenase (EC 1.5.5.2). Genes: putA (NCTC11048_01472, A0A380G6N3)
  L-proline + a quinone = (S)-1-pyrroline-5-carboxylate + a quinol + H(+) [RHEA:23784]
